Path2Models BMID000000140564: Glycolysis / Gluconeogenesis
Organism: Phytophthora infestans (strain T30-4)
36 reactions and 50 genes.
The model assigns no subsystems; reactions are grouped by the KEGG pathway of their KEGG reaction, so a group may be only a fragment of its pathway. Arrows are two-way because the pipeline did not curate directions.

1. D-fructose-1,6-bisphosphate D-glyceraldehyde-3-phosphate-lyase (glycerone-phosphate-forming), EC 4.1.2.13
   D-fructofuranose 1,6-bisphosphate(4-) ⇌ D-glyceraldehyde 3-phosphate + glycerone phosphate  (intracellular)
   Genes: PITG_02785
   KEGG R01068, R01070

2. D-glyceraldehyde-3-phosphate:NAD+ oxidoreductase (phosphorylating), EC 1.2.1.12, 1.2.1.13, 1.2.1.59
   H(+) + NADH(2-) + 3-phosphonato-D-glyceroyl phosphate(4-) ⇌ D-glyceraldehyde 3-phosphate + NAD(+) + phosphate  (intracellular)
   Genes: PITG_01940 or PITG_16047
   KEGG R01061

3. D-glyceraldehyde-3-phosphate aldose-ketose-isomerase, EC 5.3.1.1
   glycerone phosphate ⇌ D-glyceraldehyde 3-phosphate  (intracellular)
   Genes: PITG_13116 or PITG_16048
   KEGG R01015

4. D-glyceraldehyde-3-phosphate:NADP+ oxidoreductase (phosphorylating), EC 1.2.1.13, 1.2.1.59
   H(+) + 3-phosphonato-D-glyceroyl phosphate(4-) + NADPH ⇌ NADP(+) + D-glyceraldehyde 3-phosphate + phosphate  (intracellular)
   Genes: PITG_01940 or PITG_16047
   KEGG R01063

5. Acetaldehyde:NADP+ oxidoreductase, EC 1.2.1.3, 1.2.1.4, 1.2.1.5
   H2O + NADP(+) + acetaldehyde ⇌ 2 H(+) + acetate + NADPH  (intracellular)
   Genes: PITG_05462 or PITG_10940
   KEGG R00711

6. Acetaldehyde:NAD+ oxidoreductase, EC 1.17.1.4, 1.2.1.18, 1.2.1.19, 1.2.1.21, 1.2.1.22, 1.2.1.24, 1.2.1.28, 1.2.1.3, 1.2.1.31, 1.2.1.32, 1.2.1.36, 1.2.1.39, 1.2.1.41, 1.2.1.46, 1.2.1.47, 1.2.1.48, 1.2.1.5, 1.2.1.69, 1.2.1.8, 1.5.1.12
   H2O + acetaldehyde + NAD(+) ⇌ 2 H(+) + NADH(2-) + acetate  (intracellular)
   Genes: PITG_05462 or PITG_10940
   KEGG R00710

7. Acetate:CoA ligase (AMP-forming), EC 6.2.1.1
   diphosphate(3-) + AMP + acetyl-CoA(4-) ⇌ CoA + acetate + ATP  (intracellular)
   Genes: PITG_00720
   KEGG R00235

8. Acetate:CoA ligase (ADP-forming), EC 6.2.1.13
   CoA + acetate + ATP ⇌ acetyl-CoA(4-) + ADP + phosphate  (intracellular)
   Genes: PITG_00720
   KEGG R00229

9. acetyl-CoA:enzyme N6-(dihydrolipoyl)lysine S-acetyltransferase, EC 2.3.1.12
   dihydrolipoylprotein + acetyl-CoA(4-) ⇌ CoA + [Dihydrolipoyllysine-residue acetyltransferase] S-acetyldihydrolipoyllysine  (intracellular)
   Genes: PITG_00458 or PITG_06108 or PITG_03277 or PITG_15359 or PITG_19161
   KEGG R02569

10. R03270, EC 1.2.4.1
   H(+) + [Dihydrolipoyllysine-residue acetyltransferase] S-acetyldihydrolipoyllysine + Thiamine diphosphate ⇌ 2-Hydroxyethyl-ThPP + Enzyme N6-(lipoyl)lysine  (intracellular)
   Genes: PITG_03277 or PITG_19161 or PITG_00458 or PITG_06108 or PITG_15359
   KEGG R03270

11. pyruvate:thiamin diphosphate acetaldehydetransferase (decarboxylating), EC 1.2.4.1, 2.2.1.6, 4.1.1.1
   H(+) + H(+) + pyruvate + Thiamine diphosphate ⇌ CO(2) + 2-Hydroxyethyl-ThPP  (intracellular)
   Genes: PITG_03277 or PITG_19161 or PITG_02740 or PITG_00458 or PITG_06108 or PITG_15359
   KEGG R00014

12. pyruvate:ferredoxin 2-oxidoreductase (CoA-acetylating), EC 1.2.7.-, 1.2.7.1
   H(+) + CO(2) + reduced ferredoxin + acetyl-CoA(4-) ⇌ CoA + oxidized ferredoxin + pyruvate  (intracellular)
   Genes: PITG_00458 or PITG_03277 or PITG_06108 or PITG_15359 or PITG_19161
   KEGG R01196

13. ATP:pyruvate 2-O-phosphotransferase, EC 2.7.1.40
   pyruvate + ATP ⇌ H(+) + ADP + phosphoenolpyruvate  (intracellular)
   Genes: PITG_02757 or PITG_07405 or PITG_09393 or PITG_09394 or PITG_09400 or PITG_03634 or PITG_08761 or PITG_09596
   KEGG R00200

14. 2-phospho-D-glycerate hydro-lyase (phosphoenolpyruvate-forming), EC 4.2.1.11
   H2O + phosphoenolpyruvate ⇌ 2-phospho-D-glycerate  (intracellular)
   Genes: PITG_03698 or PITG_03700 or PITG_14195
   KEGG R00658

15. 2-Phospho-D-glycerate 2,3-phosphomutase, EC 5.4.2.1, 5.4.2.4
   3-phospho-D-glycerate ⇌ 2-phospho-D-glycerate  (intracellular)
   Genes: PITG_00806 or PITG_02735 or PITG_07400 or PITG_13749 or PITG_21697
   KEGG R01518

16. enzyme N6-(dihydrolipoyl)lysine:NAD+ oxidoreductase, EC 1.8.1.4
   H(+) + NADH(2-) + Enzyme N6-(lipoyl)lysine ⇌ dihydrolipoylprotein + NAD(+)  (intracellular)
   Genes: PITG_15359 or PITG_15705 or PITG_16966 or PITG_00451 or PITG_00453 or PITG_11161 or PITG_00458 or PITG_03277 or PITG_06108 or PITG_19161
   KEGG R07618

17. ethanol:NAD+ oxidoreductase, EC 1.1.1.1, 1.1.1.6, 1.1.1.71, 1.1.1.78
   H(+) + NADH(2-) + acetaldehyde ⇌ ethanol + NAD(+)  (intracellular)
   Genes: PITG_05373 or PITG_10292
   KEGG R00754

18. Ethanol:NADP+ oxidoreductase, EC 1.1.1.1, 1.1.1.184, 1.1.1.191, 1.1.1.2, 1.1.1.21, 1.1.1.215, 1.1.1.263, 1.1.1.265, 1.1.1.283, 1.1.1.71, 1.1.1.72, 1.1.1.79, 1.1.1.91
   H(+) + NADPH + acetaldehyde ⇌ ethanol + NADP(+)  (intracellular)
   Genes: PITG_05373 or PITG_10292
   KEGG R00746

19. ethanol:cytochrome c oxidoreductase, EC 1.1.2.8
   2 H(+) + 2 ferrocytochrome c + acetaldehyde ⇌ 2 ferricytochrome c + ethanol  (intracellular)
   Genes: PITG_05373 or PITG_10292
   KEGG R05198

20. ethanol:cytochrome c oxidoreductase, EC 1.1.2.7
   2 H(+) + 2 a reduced cytochrome cL + acetaldehyde ⇌ ethanol + 2 Cytochrome cL  (intracellular)
   Genes: PITG_05373 or PITG_10292
   KEGG R09127

21. ATP:D-fructose-6-phosphate 1-phosphotransferase, EC 2.7.1.11
   H(+) + D-fructofuranose 1,6-bisphosphate(4-) + ADP ⇌ ATP + beta-D-fructofuranose 6-phosphate(2-)  (intracellular)
   Genes: PITG_03598 or PITG_02038
   KEGG R00756, R04779

22. D-Fructose-1,6-bisphosphate 1-phosphohydrolase, EC 3.1.3.11
   H2O + D-fructofuranose 1,6-bisphosphate(4-) ⇌ beta-D-fructofuranose 6-phosphate(2-) + phosphate  (intracellular)
   Genes: PITG_02038 or PITG_03598
   KEGG R00762, R04780

23. alpha-D-Glucose 6-phosphate ketol-isomerase, EC 5.3.1.9
   beta-D-fructofuranose 6-phosphate(2-) ⇌ alpha-D-glucose 6-phosphate(2-)  (intracellular)
   Genes: PITG_01862
   KEGG R02740

24. alpha-D-Glucose 1-phosphate 1,6-phosphomutase, EC 5.4.2.10, 5.4.2.2, 5.4.2.5, 5.4.2.6, 5.4.2.8
   alpha-D-glucose 6-phosphate(2-) ⇌ alpha-D-glucose 1-phosphate(2-)  (intracellular)
   Genes: PITG_18414 or PITG_19174
   KEGG R00959

25. alpha-D-Glucose 6-phosphate ketol-isomerase, EC 5.1.3.15, 5.3.1.9
   alpha-D-glucose 6-phosphate(2-) ⇌ beta-D-glucose 6-phosphate(2-)  (intracellular)
   Genes: PITG_01862 or PITG_13296 or PITG_13305 or PITG_14720
   KEGG R02739

26. D-glucose-6-phosphate aldose-ketose-isomerase, EC 5.3.1.9
   beta-D-fructofuranose 6-phosphate(2-) ⇌ beta-D-glucose 6-phosphate(2-)  (intracellular)
   Genes: PITG_01862
   KEGG R00771, R03321

27. ATP:beta-D-glucose 6-phosphotransferase, EC 2.7.1.1, 2.7.1.2
   H(+) + beta-D-glucose 6-phosphate(2-) + ADP ⇌ beta-D-glucose + ATP  (intracellular)
   Genes: PITG_06016 or PITG_06021 or PITG_11459
   KEGG R01600

28. D-glucose 1-epimerase, EC 5.1.3.3
   beta-D-glucose ⇌ alpha-D-glucose  (intracellular)
   Genes: PITG_16865
   KEGG R01602

29. ATP:alpha-D-glucose 6-phosphotransferase, EC 2.7.1.1, 2.7.1.2
   H(+) + alpha-D-glucose 6-phosphate(2-) + ADP ⇌ ATP + alpha-D-glucose  (intracellular)
   Genes: PITG_06016 or PITG_06021 or PITG_11459
   KEGG R01786

30. ADP:D-glucose 6-phosphotransferase, EC 2.7.1.147
   H(+) + AMP + alpha-D-glucose 6-phosphate(2-) ⇌ ADP + alpha-D-glucose  (intracellular)
   Genes: PITG_11459 or PITG_06016 or PITG_06021
   KEGG R09085

31. alpha-D-Glucose 6-phosphate phosphohydrolase, EC 3.1.3.9
   H2O + alpha-D-glucose 6-phosphate(2-) ⇌ phosphate + alpha-D-glucose  (intracellular)
   Genes: PITG_06016 or PITG_06021 or PITG_11459
   KEGG R01788

32. Polyphosphate:D-glucose 6-phosphotransferase, EC 2.7.1.63
   an oligophosphate + alpha-D-glucose ⇌ an oligophosphate + alpha-D-glucose 6-phosphate(2-)  (intracellular)
   Genes: PITG_06016 or PITG_06021 or PITG_11459
   KEGG R02189

33. Polyphosphate:D-glucose 6-phosphotransferase, EC 2.7.1.63
   beta-D-glucose + an oligophosphate ⇌ an oligophosphate + beta-D-glucose 6-phosphate(2-)  (intracellular)
   Genes: PITG_06016 or PITG_06021 or PITG_11459
   KEGG R02187

34. ADP:D-glucose 6-phosphotransferase, EC 2.7.1.147
   H(+) + AMP + beta-D-glucose 6-phosphate(2-) ⇌ beta-D-glucose + ADP  (intracellular)
   Genes: PITG_11459 or PITG_06016 or PITG_06021
   KEGG R09086

35. ADP:D-fructose-6-phosphate 1-phosphotransferase, EC 2.7.1.146
   H(+) + AMP + D-fructofuranose 1,6-bisphosphate(4-) ⇌ ADP + beta-D-fructofuranose 6-phosphate(2-)  (intracellular)
   Genes: PITG_02038 or PITG_03598
   KEGG R05805, R09084

36. ATP:3-phospho-D-glycerate 1-phosphotransferase, EC 2.7.2.3
   3-phosphonato-D-glyceroyl phosphate(4-) + ADP ⇌ 3-phospho-D-glycerate + ATP  (intracellular)
   Genes: PITG_09402
   KEGG R01512

Genes: PITG_02785, PITG_05462, PITG_10940, PITG_05373, PITG_10292, PITG_03277, PITG_19161, PITG_02740, PITG_00458, PITG_06108, PITG_15359, PITG_02757, PITG_07405, PITG_09393, PITG_09394, PITG_09400, PITG_03634, PITG_08761, PITG_09596, PITG_03698, PITG_03700, PITG_14195, PITG_00806, PITG_02735, PITG_07400, PITG_13749, PITG_21697, PITG_01940, PITG_16047, PITG_13116, PITG_16048, PITG_03598, PITG_02038, PITG_01862, PITG_18414, PITG_19174, PITG_06016, PITG_06021, PITG_11459, PITG_13296, PITG_13305, PITG_14720, PITG_16865, PITG_15705, PITG_16966, PITG_00451, PITG_00453, PITG_11161, PITG_09402, PITG_00720